One subsystem of Gut microbiome atlas model msp_0395, a genome-scale metabolic model of Brachyspira sp. CAG:700 (metagenomic species pangenome msp_0395): 5 reactions.
The model file names no subsystems; reactions are grouped by the subsystem or pathway that their identifiers have in BiGG, VMH, KEGG or MetaCyc, so a group may be only a fragment of its pathway.

1. 1,2-Dichloroethane halidohydrolase, EC 3.8.1.5
   H2O + Dutch liquid <=> H+ + Cl- + 2-Chloroethanol  (cytosol)

2. trans-1,3-Dichloropropene chlorohydrolase, EC 3.8.1.5
   H2O + trans-1,3-Dichloropropene <=> H+ + Cl- + trans-3-Chloro-2-propene-1-ol  (cytosol)

3. cis-1,3-Dichloropropene chlorohydrolase, EC 3.8.1.5
   H2O + cis-1,3-Dichloropropene <=> H+ + Cl- + cis-3-Chloro-2-propene-1-ol  (cytosol)

4. cis-3-Chloro-2-propene-1-ol:NAD+ oxidoreductase, EC 1.1.1.1
   NAD + cis-3-Chloro-2-propene-1-ol <=> NADH + H+ + cis-3-Chloroallyl aldehyde  (cytosol)

5. trans-3-Chloro-2-propene-1-ol:NAD+ oxidoreductase, EC 1.1.1.1
   NAD + trans-3-Chloro-2-propene-1-ol <=> NADH + H+ + 3-Chloroallyl aldehyde  (cytosol)

Subsystem: Chloroalkane and chloroalkene degradation